Ubiquinone biosynthesis in Pollutimonas subterranea

Class: Cofactor biosynthesis. Proteins placed by automatic annotation (unreviewed entries).

Member: chorismate lyase (EC 4.1.3.40). Genes: ubiC (CR159_05100, A0A2N4U7H4)
  chorismate = 4-hydroxybenzoate + pyruvate [RHEA:16505]
Member: 4-hydroxybenzoate polyprenyltransferase (EC 2.5.1.39). Genes: ubiA (CR159_15475, A0A2N4U1R5)
  all-trans-octaprenyl diphosphate + 4-hydroxybenzoate = 4-hydroxy-3-(all-trans-octaprenyl)benzoate + diphosphate [RHEA:27782]
Member: 2-methoxy-6-polyprenyl-1,4-benzoquinol methylase (EC 2.1.1.201); demethylmenaquinone methyltransferase (EC 2.1.1.163). Genes: ubiE (CR159_15990, A0A2N4U1J9)
  a 2-methoxy-6-(all-trans-polyprenyl)benzene-1,4-diol + S-adenosyl-L-methionine = a 5-methoxy-2-methyl-3-(all-trans-polyprenyl)benzene-1,4-diol + S-adenosyl-L-homocysteine + H(+) [RHEA:28286]
  a 2-demethylmenaquinol + S-adenosyl-L-methionine = a menaquinol + S-adenosyl-L-homocysteine + H(+) [RHEA:42640]
Member: 4-hydroxy-3-polyprenylbenzoate decarboxylase (EC 4.1.1.98). Genes: ubiD (CR159_17815, A0A2N4U0I9)
  a 4-hydroxy-3-(all-trans-polyprenyl)benzoate + H(+) = a 2-(all-trans-polyprenyl)phenol + CO2 [RHEA:41680]
Member: 3-demethylubiquinol 3-O-methyltransferase (EC 2.1.1.64); 2-polyprenyl-6-hydroxyphenol methylase (EC 2.1.1.222). Genes: ubiG (CR159_14610, A0A2N4U2K8)
  a 3-demethylubiquinol + S-adenosyl-L-methionine = a ubiquinol + S-adenosyl-L-homocysteine + H(+) [RHEA:44380]
  a 3-(all-trans-polyprenyl)benzene-1,2-diol + S-adenosyl-L-methionine = a 2-methoxy-6-(all-trans-polyprenyl)phenol + S-adenosyl-L-homocysteine + H(+) [RHEA:31411]
Member: 3-demethoxyubiquinol 3-hydroxylase (EC 1.14.99.60). Genes: coq7 (CR159_10240, A0A2N4U4X7)
  a 5-methoxy-2-methyl-3-(all-trans-polyprenyl)benzene-1,4-diol + AH2 + O2 = a 3-demethylubiquinol + A + H2O [RHEA:50908]
Other members. Genes: CR159_15975 (A0A2N4U1F5), ubiJ (CR159_15980, A0A2N4U1K4), CR159_13665 (A0A2N4U2V2), ubiK (CR159_12995, A0A2N4U3E0), ubiT (CR159_12015, A0A2N4U3P4), ubiV (CR159_12005, A0A2N4U3P8), ubiU (CR159_12000, A0A2N4U3X1), CR159_00140 (A0A2N4U8Y8)
